MapMan bin: Vesicle trafficking > post-Golgi trafficking > clathrin coated vesicle (CCV) machinery > CCV plasma membrane detachment
Species: Miscanthus sinensis
Database: MapMan bin assignment (PLAZA 5.0)
Identifier: 22.3.1.9
Parent bin: Vesicle trafficking > post-Golgi trafficking > clathrin coated vesicle (CCV) machinery
Child terms with annotated genes: Vesicle trafficking > post-Golgi trafficking > clathrin coated vesicle (CCV) machinery > CCV plasma membrane detachment > dynamin (DRP2) (6)

Vesicle trafficking > post-Golgi trafficking > clathrin coated vesicle (CCV) machinery > CCV plasma membrane detachment > dynamin (DRP2) (6):
Misin07G309800, Misin07G487500, Misin08G278600, Misin13G107700, Misin18G111500, Misin19G121900
